Biosynthesis of unsaturated fatty acids - Agromyces aureus
KEGG pathway agy01040
Organism: Agromyces aureus (Prokaryotes > Bacteria > Actinomycetota > Agromyces)
Projected from a reference pathway through KEGG orthologs, so not all of it need apply to this organism.
Class: Metabolism > Lipid metabolism

## Reactions
(6Z,9Z,12Z,15Z,18Z,21Z)-Tetracosahexaenoyl-CoA => (2E,6Z,9Z,12Z,15Z,18Z,21Z)-Tetracosaheptaenoyl-CoA. (6Z,9Z,12Z,15Z,18Z,21Z)-Tetracosahexaenoyl-CoA + Oxygen <=> (2E,6Z,9Z,12Z,15Z,18Z,21Z)-Tetracosaheptaenoyl-CoA + Hydrogen peroxide (R07934, EC 1.3.3.6). Catalysed by acyl-CoA oxidase: ATC03_16025.
(6Z,9Z,12Z,15Z,18Z)-Tetracosapentaenoyl-CoA => (2E,6Z,9Z,12Z,15Z,18Z)-Tetracosahexaenoyl-CoA. (6Z,9Z,12Z,15Z,18Z)-Tetracosapentaenoyl-CoA + Oxygen <=> (2E,6Z,9Z,12Z,15Z,18Z)-Tetracosahexaenoyl-CoA + Hydrogen peroxide (R07950, EC 1.3.3.6). Catalysed by acyl-CoA oxidase: ATC03_16025.
Palmitoyl-CoA => Hexadecanoic acid. Palmitoyl-CoA + H2O <=> CoA + Hexadecanoic acid (R01274, EC 3.1.2.20). Catalysed by acyl-CoA thioesterase II: ATC03_09055.
